D-tagatose 6-phosphate degradation in Salirhabdus euzebyi

Class: Carbohydrate metabolism. Proteins placed by automatic annotation (unreviewed entries).

Sub-pathway: D-glyceraldehyde 3-phosphate and glycerone phosphate from D-tagatose 6-phosphate
Step 1 of 2: tagatose-6-phosphate kinase (EC 2.7.1.144). Genes: HNQ94_002012 (A0A841Q5C9), rbsK (HNQ94_003073, A0A841Q8D8), HNQ94_003911 (A0A841QA63)
  D-tagatofuranose 6-phosphate + ATP = D-tagatofuranose 1,6-bisphosphate + ADP + H(+) [RHEA:12420]

Not placed at a step:
Other members. Genes: HNQ94_003913 (A0A841QAU9)
